One subsystem of AGORA2 Anaerofustis stercorihominis DSM 17244, a genome-scale metabolic model of Anaerofustis stercorihominis DSM 17244, version 2.01: 11 reactions and 9 genes.

- apoprotein + CoA -> acyl carrier protein + H+ + adenosine 3,5-bismonophosphate(4-) in the cytosol. acyl-carrier protein synthase (EC 2.7.8.7), encoded by 6666666.58838.peg.1101. MetaNetX MNXR81542.
- 3-methyl-2-oxobutanoate + H2O + 5,10-Methylenetetrahydrofolate -> 2-Dehydropantoate + 5,6,7,8-Tetrahydrofolate in the cytosol. 3-methyl-2-oxobutanoate hydroxymethyltransferase (EC 2.1.2.11), encoded by 445971.6.1810.peg. MetaNetX MNXR3626.
- 2-Dehydropantoate + H+ + NADPH -> NADP+ + (R)-Pantoate in the cytosol. 2-dehydropantoate 2-reductase (EC 1.1.1.169), encoded by 445971.6.693.peg.
- beta-alanine + ATP + (R)-Pantoate -> AMP + H+ + (R)-Pantothenate + Diphosphate in the cytosol. pantothenate synthase (EC 6.3.2.1), encoded by 445971.6.1811.peg. MetaNetX MNXR4088.
- ATP + (R)-Pantothenate -> D-4-Phosphopantothenate + ADP + H+ in the cytosol. Pantothenate Kinase (EC 2.7.1.33), encoded by 445971.6.1720_9.peg. Rhea 16376; KEGG R03018; MetaNetX MNXR103050.
- D-4-Phosphopantothenate + ATP + L-cysteine -> N-((R)-4-Phosphopantothenoyl)-L-cysteine + AMP + H+ + Diphosphate in the cytosol. Phosphopantothenate-Cysteine Ligase (EC 6.3.2.-, 6.3.2.5), encoded by 6666666.58838.peg.1825. Rhea 25159; KEGG R04230; MetaNetX MNXR103120.
- N-((R)-4-Phosphopantothenoyl)-L-cysteine + H+ -> CO2 + Pantetheine 4-phosphate in the cytosol. Phosphopantothenoylcysteine Decarboxylase (EC 4.1.1.36), encoded by 445971.6.1813.peg. Rhea 16796; KEGG R03269; MetaNetX MNXR103098.
- ATP + H+ + Pantetheine 4-phosphate -> Dephospho-CoA + Diphosphate in the cytosol. Phosphopantetheine Adenylyltransferase (Ec 2.7.7.3), encoded by 445971.6.1897_15.peg. MetaNetX MNXR4514.
- ATP + Dephospho-CoA -> ADP + CoA + H+ in the cytosol. Dephospho Coenzyme A Kinase (EC 2.7.1.24), encoded by 445971.6.541_12.peg. Rhea 18248; KEGG R00130; MetaNetX MNXR97762.
- ATP + pantetheine <-> ADP + H+ + Pantetheine 4-phosphate in the cytosol. ATP:Pantothenate 4-Phosphotransferase (EC 2.7.1.33), encoded by 445971.6.1720_9.peg. MetaNetX MNXR5843.
- D-4-Phosphopantothenate + CTP + L-cysteine -> N-((R)-4-Phosphopantothenoyl)-L-cysteine + CMP + H+ + Diphosphate in the cytosol. (R)-4-Phosphopantothenate:L-Cysteine Ligase Ec:6.3.2.5, encoded by 445971.6.1813.peg. MetaNetX MNXR4400.

Subsystem: CoA synthesis